A KEGG organism pathway
Organism: Bacillus carboniphilus (Prokaryotes > Bacteria > Bacilli > Bacillus)
Genes are placed on KEGG's reference pathway by orthology. The organism may not use every step.

Reactions:
* Acetyl-CoA <=> Acetoacetyl-CoA. 2 Acetyl-CoA <=> CoA + Acetoacetyl-CoA (R00238, EC 2.3.1.9). Catalysed by acetyl-CoA C-acetyltransferase: LC087_12615.
* (S)-3-Hydroxy-3-methylglutaryl-CoA => Acetoacetate + Acetyl-CoA. (S)-3-Hydroxy-3-methylglutaryl-CoA <=> Acetyl-CoA + Acetoacetate (R01360, EC 4.1.3.4). Catalysed by hydroxymethylglutaryl-CoA lyase: LC087_06760.
* Acetoacetate <=> Acetoacetyl-CoA. Succinyl-CoA + Acetoacetate <=> Succinate + Acetoacetyl-CoA (R00410, EC 2.8.3.5). Catalysed by 3-oxoacid CoA-transferase subunit A: LC087_06755; 3-oxoacid CoA-transferase subunit B: LC087_06750.
* Acetoacetyl-CoA <=> Acetoacetate. Acetoacetyl-CoA + Acetate <=> Acetoacetate + Acetyl-CoA (R01359, EC 2.8.3.8). Catalysed by acetate CoA/acetoacetate CoA-transferase beta subunit: LC087_03785.
* Succinate <=> Fumarate. Quinone + Succinate <=> Hydroquinone + Fumarate (R02164, EC 1.3.5.1). Catalysed by succinate dehydrogenase flavoprotein subunit: sdhA (LC087_08580); succinate dehydrogenase iron-sulfur subunit: sdhB (LC087_08575); succinate dehydrogenase cytochrome b subunit: LC087_08585.
* Pyruvate => Acetyl-CoA. Acetyl-CoA + Formate <=> CoA + Pyruvate (R00212, EC 2.3.1.54). Catalysed by formate C-acetyltransferase: pflB (LC087_17410).
* Pyruvate => (S)-2-Acetolactate. (S)-2-Acetolactate + CO2 <=> 2 Pyruvate (R00226, EC 2.2.1.6). Catalysed by acetolactate synthase I/III small subunit: ilvN (LC087_08500).
* Pyruvate => Acetyl-CoA. 2 Reduced ferredoxin + Acetyl-CoA + CO2 + 2 H+ <=> 2 Oxidized ferredoxin + Pyruvate + CoA (R01196, EC 1.2.7.11). Catalysed by 2-oxoglutarate/2-oxoacid ferredoxin oxidoreductase subunit alpha: LC087_04715; 2-oxoglutarate/2-oxoacid ferredoxin oxidoreductase subunit beta: LC087_04710.
* Butanal => Butanoyl-CoA. Butanal + CoA + NAD+ <=> Butanoyl-CoA + NADH + H+ (R01172, EC 1.2.1.10). Catalysed by acetaldehyde dehydrogenase / alcohol dehydrogenase: adhE (LC087_17380).
* Butanoyl-CoA <=> Butanoylphosphate. Butanoyl-CoA + Orthophosphate <=> CoA + Butanoylphosphate (R01174, EC 2.3.1.19). Catalysed by phosphate butyryltransferase: yqiS (LC087_07060).
* Butanoyl-CoA => Crotonoyl-CoA. Butanoyl-CoA + FAD <=> FADH2 + Crotonoyl-CoA (R01175, EC 1.3.8.1). Catalysed by butyryl-CoA dehydrogenase: LC087_12600.
* Butanoyl-CoA <=> Butanoic acid. Butanoyl-CoA + Acetate <=> Butanoic acid + Acetyl-CoA (R01179, EC 2.8.3.8). Catalysed by acetate CoA/acetoacetate CoA-transferase beta subunit: LC087_03785.
* Butanoic acid <=> Butanoylphosphate. ATP + Butanoic acid <=> ADP + Butanoylphosphate (R01688, EC 2.7.2.7). Catalysed by butyrate kinase: buk (LC087_07050).
* (S)-3-Hydroxybutanoyl-CoA <=> Acetoacetyl-CoA. (S)-3-Hydroxybutanoyl-CoA + NADP+ <=> Acetoacetyl-CoA + NADPH + H+ (R01976, EC 1.1.1.157). Catalysed by 3-hydroxybutyryl-CoA dehydrogenase: LC087_02960, LC087_12610.

The pathway described above: Butanoate metabolism - Bacillus carboniphilus
KEGG pathway bcao00650
Class: Metabolism > Carbohydrate metabolism
